Cellular respiration > tricarboxylic acid cycle > mitochondrial NAD-dependent malate dehydrogenase
Carpinus fangiana, MapMan bin assignment (PLAZA 5.0)

Identifier: 2.3.8
Parent bin: Cellular respiration > tricarboxylic acid cycle

Genes assigned to this bin (1):
- Cfa019593
